Organism: Sphaerobacter thermophilus DSM 20745. Proteins placed by automatic annotation (unreviewed entries).

Sub-pathway: glycine from L-serine
Step 1 of 1: glycine hydroxymethyltransferase (EC 2.1.2.1). Genes: glyA (Sthe_1283, D1C3A1)
  (6R)-5,10-methylene-5,6,7,8-tetrahydrofolate + glycine + H2O = (6S)-5,6,7,8-tetrahydrofolate + L-serine [RHEA:15481]

Pathway: glycine biosynthesis (amino-acid biosynthesis) in Sphaerobacter thermophilus DSM 20745.
